# Glyoxylate and dicarboxylate metabolism - Citrobacter arsenatis
KEGG pathway cars00630
Organism: Citrobacter arsenatis (Prokaryotes > Bacteria > Enterobacteria > Citrobacter)
Derived from the reference map by orthology, which does not show that the pathway is active here.
Class: Metabolism > Carbohydrate metabolism

Glyoxylate cycle (module M00012, complete in this genome)
1) Acetyl-CoA + Oxaloacetate <=> Citrate. Citrate + CoA <=> Acetyl-CoA + H2O + Oxaloacetate (R00351, EC 2.3.3.1, 2.3.3.5). Catalysed by citrate synthase: E1B03_08685; 2-methylcitrate synthase: prpC (E1B03_06360).
2) Citrate <=> cis-Aconitate. Citrate <=> cis-Aconitate + H2O (R01325, EC 4.2.1.3). Catalysed by aconitate hydratase: E1B03_09020, acnA (E1B03_14300); aconitate hydratase 2 / 2-methylisocitrate dehydratase: acnB (E1B03_05145).
3) cis-Aconitate <=> Isocitrate. Isocitrate <=> cis-Aconitate + H2O (R01900, EC 4.2.1.3). Catalysed by aconitate hydratase: E1B03_09020, acnA; aconitate hydratase 2 / 2-methylisocitrate dehydratase: acnB.
4) Isocitrate => Glyoxylate. Isocitrate <=> Succinate + Glyoxylate (R00479, EC 4.1.3.1). Catalysed by isocitrate/methylisocitrate lyase: aceA (E1B03_02510).
5) Acetyl-CoA + Glyoxylate <=> (S)-Malate. (S)-Malate + CoA <=> Acetyl-CoA + H2O + Glyoxylate (R00472, EC 2.3.3.9). Catalysed by malate synthase: aceB (E1B03_02505).
6) (S)-Malate <=> Oxaloacetate. (S)-Malate + NAD+ <=> Oxaloacetate + NADH + H+ (R00342, EC 1.1.1.37). Catalysed by malate dehydrogenase: mdh (E1B03_23715).

Further reactions
Acetyl-CoA => Acetoacetyl-CoA. 2 Acetyl-CoA <=> CoA + Acetoacetyl-CoA (R00238, EC 2.3.1.9). Catalysed by acetyl-CoA C-acetyltransferase: E1B03_13345, E1B03_18115, E1B03_21580.
(R)-Methylmalonyl-CoA <=> Succinyl-CoA (R00833, EC 5.4.99.2). Catalysed by methylmalonyl-CoA mutase: scpA (E1B03_21850).
2-Phosphoglycolate => Glycolate. 2-Phosphoglycolate + H2O <=> Glycolate + Orthophosphate (R01334, EC 3.1.3.18). Catalysed by phosphoglycolate phosphatase: E1B03_24405.
Hydrogen peroxide => Oxygen. 2 Hydrogen peroxide <=> Oxygen + 2 H2O (R00009, EC 1.11.1.6). Catalysed by catalase: katE (E1B03_11850).
Glycine => L-Serine. 5,10-Methylenetetrahydrofolate + Glycine + H2O <=> Tetrahydrofolate + L-Serine (R00945, EC 2.1.2.1). Catalysed by glycine hydroxymethyltransferase: E1B03_19735.
Hydroxypyruvate => D-Glycerate. D-Glycerate + NAD+ <=> Hydroxypyruvate + NADH + H+ (R01388, EC 1.1.1.81). Catalysed by glyoxylate/hydroxypyruvate/2-ketogluconate reductase: ghrB (E1B03_25235); glyoxylate/hydroxypyruvate reductase: ghrA (E1B03_10285).
Hydroxypyruvate => D-Glycerate. D-Glycerate + NADP+ <=> Hydroxypyruvate + NADPH + H+ (R01392, EC 1.1.1.79, 1.1.1.81). Catalysed by glyoxylate/hydroxypyruvate/2-ketogluconate reductase: ghrB; glyoxylate/hydroxypyruvate reductase: ghrA.
Glycine => Ammonia. Glycine + Tetrahydrofolate + NAD+ <=> 5,10-Methylenetetrahydrofolate + Ammonia + CO2 + NADH + H+ (R01221, EC 1.4.1.27). Catalysed by glycine cleavage system P protein (glycine dehydrogenase): gcvP (E1B03_21785); dihydrolipoyl dehydrogenase: lpdA (E1B03_05125); glycine cleavage system T protein (aminomethyltransferase): gcvT (E1B03_21795); glycine cleavage system H protein: gcvH (E1B03_21790).
L-Glutamate => L-threo-3-Methylaspartate. L-threo-3-Methylaspartate <=> L-Glutamate (R00262, EC 5.4.99.1). Catalysed by methylaspartate mutase sigma subunit: E1B03_08830; methylaspartate mutase epsilon subunit: E1B03_08820.
L-threo-3-Methylaspartate => Mesaconate. L-threo-3-Methylaspartate <=> Mesaconate + Ammonia (R03696, EC 4.3.1.2). Catalysed by methylaspartate ammonia-lyase: E1B03_08815.
Glyoxylate => 2-Hydroxy-3-oxopropanoate. 2 Glyoxylate <=> 2-Hydroxy-3-oxopropanoate + CO2 (R00013, EC 4.1.1.47). Catalysed by tartronate-semialdehyde synthase: gcl (E1B03_07300).
Formate <=> CO2. Formate + NAD+ <=> H+ + CO2 + NADH (R00519, EC 1.17.1.9). Catalysed by formate dehydrogenase major subunit: fdnG (E1B03_01830); formate dehydrogenase iron-sulfur subunit: fdxH (E1B03_01825); formate dehydrogenase subunit gamma: fdoI (E1B03_01820).
Glycolaldehyde <=> Glycolate. Glycolaldehyde + NAD+ + H2O <=> Glycolate + NADH + H+ (R01333, EC 1.2.1.21). Catalysed by lactaldehyde dehydrogenase / glycolaldehyde dehydrogenase: aldA (E1B03_13845).
Glycolate <=> Glyoxylate. Glycolate + NADP+ <=> Glyoxylate + NADPH + H+ (R00465, EC 1.1.1.79). Catalysed by glyoxylate/hydroxypyruvate/2-ketogluconate reductase: ghrB; glyoxylate/hydroxypyruvate reductase: ghrA.
L-Glutamate => L-Glutamine. ATP + L-Glutamate + Ammonia <=> ADP + Orthophosphate + L-Glutamine (R00253, EC 6.3.1.2). Catalysed by glutamine synthetase: E1B03_01720.
Hydroxypyruvate <=> 2-Hydroxy-3-oxopropanoate (R01394, EC 5.3.1.22). Catalysed by hydroxypyruvate isomerase: E1B03_07305.
D-Glycerate <=> 2-Hydroxy-3-oxopropanoate. D-Glycerate + NAD+ <=> 2-Hydroxy-3-oxopropanoate + NADH + H+ (R01745, EC 1.1.1.60). Catalysed by 2-hydroxy-3-oxopropionate reductase: glxR (E1B03_07310), E1B03_23110.
D-Glycerate <=> 2-Hydroxy-3-oxopropanoate. D-Glycerate + NADP+ <=> 2-Hydroxy-3-oxopropanoate + NADPH + H+ (R01747, EC 1.1.1.60). Catalysed by 2-hydroxy-3-oxopropionate reductase: glxR, E1B03_23110.
D-Glycerate => 2-Phospho-D-glycerate. D-Glycerate + ATP <=> 2-Phospho-D-glycerate + ADP (R08572, EC 2.7.1.165). Catalysed by glycerate 2-kinase: glxK (E1B03_07335), E1B03_21220, garK (E1B03_23105).
Acetate => Acetyl-CoA. ATP + Acetate + CoA <=> AMP + Diphosphate + Acetyl-CoA (R00235, EC 6.2.1.1). Catalysed by acetyl-CoA synthetase: acs (E1B03_02830).
(R,R)-Tartaric acid <=> Oxaloacetate. (R,R)-Tartaric acid <=> Oxaloacetate + H2O (R00339, EC 4.2.1.32). Catalysed by L(+)-tartrate dehydratase alpha subunit: ttdA (E1B03_22600); L(+)-tartrate dehydratase beta subunit: ttdB (E1B03_22605).
4-Hydroxy-2-oxoglutarate <=> Pyruvate + Glyoxylate (R00470, EC 4.1.3.42). Catalysed by 2-dehydro-3-deoxyphosphogluconate aldolase / (4S)-4-hydroxy-2-oxoglutarate aldolase: E1B03_15945.
N-Formylderivatives => Formate. 10-Formyltetrahydrofolate + H2O <=> Formate + Tetrahydrofolate (R00944, EC 3.5.1.10). Catalysed by formyltetrahydrofolate deformylase: purU (E1B03_14825).
Ethylene glycol <=> Glycolaldehyde. Ethylene glycol + NAD+ <=> Glycolaldehyde + NADH + H+ (R01781, EC 1.1.1.77). Catalysed by lactaldehyde reductase: fucO (E1B03_21290).
meso-Tartaric acid <=> 2-Hydroxy-3-oxosuccinate. meso-Tartaric acid + NAD+ <=> 2-Hydroxy-3-oxosuccinate + NADH + H+ (R02545, EC 1.1.1.93). Catalysed by tartrate dehydrogenase/decarboxylase / D-malate dehydrogenase: E1B03_15685.
(R,R)-Tartaric acid <=> 2-Hydroxy-3-oxosuccinate. (R,R)-Tartaric acid + NAD+ <=> 2-Hydroxy-3-oxosuccinate + NADH + H+ (R06180, EC 1.1.1.93). Catalysed by tartrate dehydrogenase/decarboxylase / D-malate dehydrogenase: E1B03_15685.

Modules complete in this genome
Glyoxylate cycle (M00012)
Glycine cleavage system (M00621)
